FAD biosynthesis in Paenimyroides ummariense

Class: Cofactor biosynthesis. Proteins placed by automatic annotation (unreviewed entries).

Sub-pathway: FAD from FMN
Step 1 of 1: FAD synthase (EC 2.7.7.2); riboflavin kinase (EC 2.7.1.26). Genes: SAMN05421741_11910 (A0A1I5E6B8)
  FMN + ATP + H(+) = FAD + diphosphate [RHEA:17237]
  riboflavin + ATP = FMN + ADP + H(+) [RHEA:14357]
